L-histidine degradation into L-glutamate in Bradyrhizobium betae

Class: Amino-acid degradation. Proteins placed by automatic annotation (unreviewed entries).

Sub-pathway: N-formimidoyl-L-glutamate from L-histidine
Step 1 of 3: histidine ammonia-lyase (EC 4.3.1.3). Genes: hutH (B5V03_33240, A0A4Q1UQ75)
  L-histidine = trans-urocanate + NH4(+) [RHEA:21232]
Step 2 of 3: urocanate hydratase (EC 4.2.1.49). Genes: hutU (B5V03_33245, A0A4Q1ULT3)
  4-imidazolone-5-propanoate = trans-urocanate + H2O [RHEA:13101]
Step 3 of 3: imidazolonepropionase (EC 3.5.2.7). Genes: hutI (B5V03_33235, A0A4Q1ULT2)
  4-imidazolone-5-propanoate + H2O = N-formimidoyl-L-glutamate [RHEA:23660]
